Nucleotides in Tranquillimonas alkanivorans DSM 19547
Subsystem of EMBL GEMs Tranquillimonas alkanivorans DSM 19547, a genome-scale metabolic model of Tranquillimonas alkanivorans DSM 19547. It holds 4 reactions and 2 genes.
The model file names no subsystems; reactions are grouped by the subsystem or pathway that their identifiers have in BiGG, VMH, KEGG or MetaCyc, so a group may be only a fragment of its pathway.

1. Adenylate kinase (d form) (ADKd)
   DAMP + DATP ⇌ 2 DADP  (cytosol)
   Genes: WP_093423279.1

2. Adenylate kinase (CPK1)
   CMP + CTP ⇌ 2 CDP  (cytosol)
   Genes: WP_093423279.1

3. Adenylate kinase (CYTK2_1)
   CTP + DCMP ⇌ CDP + DCDP  (cytosol)
   Genes: WP_093423279.1

4. Sulfate adenylyltransferase (SADT), EC 2.7.7.4
   ATP + H+ + Sulfate → Adenosine 5'-phosphosulfate + Diphosphate  (cytosol)
   Genes: WP_093423688.1

Genes: WP_093423279.1, WP_093423688.1